TCA cycle in Acidithiobacillus ferrooxidans ATCC 23270

Genome GCF_000021485.1 (Other_Proteobacteria); 8 of 16 orthologous groups present.

- GltA, Citrate synthase (COG0372; EC 2.3.3.16): AFE_RS14055 (WP_012537576.1, 386 aa)
- AcnA, Aconitase A (COG1048; EC 4.2.1.3): AFE_RS01995 (WP_012536129.1, 645 aa)
- Icd, Isocitrate dehydrogenase (COG0538; EC 1.1.1.42): AFE_RS02000 (WP_012606555.1, 428 aa)
- LeuB, Isocitrate dehydrogenase (COG0473; EC 1.1.1.42): AFE_RS09575 (WP_012536951.1, 358 aa)
- SucD, Succinyl-CoA synthetase, alpha subunit (COG0074; EC 6.2.1.5): AFE_RS02015 (WP_012536131.1, 290 aa)
- SucC, Succinyl-CoA synthetase, beta subunit (COG0045; EC 6.2.1.5): AFE_RS02005 (WP_009564695.1, 387 aa)
- FumC, Fumarase hydratase, class II (COG0114; EC 4.2.1.2): AFE_RS12265 (WP_009565770.1, 457 aa)
- Mdh, Malate dehydrogenase (COG0039; EC 1.1.1.37): AFE_RS13755 (WP_012537534.1, 355 aa)
Not found in this genome: AcnB (COG1049), IcdM (COG2838), SucA (COG0567), SdhA (COG1053), SdhB/FrdB (COG0479), TtdA (COG1951), FumA (COG1838), AllD (COG2055)
